Organism: Pisum sativum
Source: MapMan bin assignment (PLAZA 5.0)

Complex (14):
Psat0s1904g0040 Psat0s1904g0080 Psat1g004560 Psat1g164080 Psat1g170160 Psat3g059840 Psat3g196600 Psat4g187400 Psat5g006120 Psat6g173680 Psat7g139920 Psat7g141160 Psat7g252880 Psat7g261280

MapMan bin: Vesicle trafficking > Golgi-ER retrograde trafficking > Coat protein I (COPI) coatomer machinery
Identifier: 22.2.1
Parent bin: Vesicle trafficking > Golgi-ER retrograde trafficking
Child terms with annotated genes: Vesicle trafficking > Golgi-ER retrograde trafficking > Coat protein I (COPI) coatomer machinery > coat protein complex (14)
